Porphyrin and chlorophyll metabolism in unclassified Clostridiales 2 (metagenomic species pangenome msp_1374)
Subsystem of Gut microbiome atlas model msp_1374, a genome-scale metabolic model of unclassified Clostridiales 2 (metagenomic species pangenome msp_1374). It holds 15 reactions.
The model file names no subsystems; reactions are grouped by the subsystem or pathway that their identifiers have in BiGG, VMH, KEGG or MetaCyc, so a group may be only a fragment of its pathway.

1. 5-Aminolevulinate hydro-lyase(adding 5-aminolevulinate and, EC 4.2.1.24
   2 5-Aminolevulinate => 2 H2O + H+ + Porphobilinogen  (cytosol)

2. Porphobilinogen ammonia-lyase (polymerizing), EC 2.5.1.61, 4.3.1.8
   H2O + 4 Porphobilinogen => 4 NH3 + Hydroxymethylbilane  (cytosol)

3. Hydroxymethylbilane hydro-lyase(cyclizing), EC 4.2.1.75
   Hydroxymethylbilane <=> H2O + UroporphyrinogenIII  (cytosol)

4. S-Adenosyl-L-methionine:uroporphyrin-III C-methyltransferase, EC 2.1.1.107
   2 S-Adenosyl-L-methionine + UroporphyrinogenIII <=> 2 S-Adenosyl-homocysteine + 2 H+ + Precorrin 2  (cytosol)

5. Uroporphyrinogen-III carboxy-lyase, EC 4.1.1.37
   4 H+ + UroporphyrinogenIII <=> 4 CO2 + CoproporphyrinogenIII  (cytosol)

6. coproporphyrinogen-III:S-adenosyl-L-methionine, EC 1.3.99.22
   2 S-Adenosyl-L-methionine + CoproporphyrinogenIII <=> 2 CO2 + 2 L-Methionine + ProtoporphyrinogenIX + 2 5'-Deoxyadenosine  (cytosol)

7. Protoporphyrin ferro-lyase, EC 4.99.1.1
   Protoporphyrin + Fe2+ => Heme + 2 H+  (cytosol)

8. (S)-4-Amino-5-oxopentanoate 4,5-aminomutase, EC 5.4.3.8
   5-Aminolevulinate <=> L-Glutamate1-semialdehyde  (cytosol)

9. L-glutamate-semialdehyde: NADP+, EC 1.2.1.70
   NADPH + H+ + L-Glutamyl-tRNA-Glu <=> NADP + L-Glutamate1-semialdehyde + tRNA-Glu  (cytosol)

10. L-Glutamate:tRNA(Glu) ligase (AMP-forming), EC 6.1.1.17, 6.1.1.24
   ATP + L-Glutamate + H+ + tRNA-Glu => PPi + AMP + L-Glutamyl-tRNA-Glu  (cytosol)

11. Uroporphyrinogen I carboxy-lyase, EC 4.1.1.37
   4 H+ + UroporphyrinogenI <=> 4 CO2 + CoproporphyrinogenI  (cytosol)

12. Adenosyl cobinamide kinase, EC 2.7.1.156
   ADP + H+ + Adenosyl cobinamide phosphate => ATP + Adenosyl cobinamide  (cytosol)

13. Adenosyl cobinamide phosphate guanyltransferase, EC 2.7.7.62
   GTP + H+ + Adenosyl cobinamide phosphate <=> PPi + Adenosylcobinamide-GDP  (cytosol)

14. adenosylcobyric acid synthase (glutamine-hydrolysing), EC 6.3.5.10
   4 H2O + 4 ATP + 4 L-Glutamine + Adenosyl cobyrinate diamide <=> 4 ADP + 4 Phosphate + 4 L-Glutamate + 4 H+ + Adenosylcobyric acid  (cytosol)

15. rxn04413, EC 2.7.1.156
   GDP + H+ + Adenosyl cobinamide phosphate => GTP + Adenosyl cobinamide  (cytosol)